One subsystem of EMBL GEMs Streptomyces specialis type strain GW41 1564, a genome-scale metabolic model of Streptomyces specialis type strain GW41 1564: 4 reactions and 3 genes.
The model file names no subsystems; reactions are grouped by the subsystem or pathway that their identifiers have in BiGG, VMH, KEGG or MetaCyc, so a group may be only a fragment of its pathway.

- Reduced FMN + O2 + Taurine => Aminoacetaldehyde + FMN + H+ + H2O + Sulfite in the cytosol. FMNH2 dependent monooxygenase, encoded by WP_059013587.1.
- 2 Reduced glutathione + Thiosulfate <=> Oxidized glutathione + Hydrogen sulfide + Sulfite in the cytosol. Thiosulfate Reductase (EC 2.8.1.3), no gene assigned.
- H2O + Bimane conjugated mycothiol (mtb) => 1D-myo-inositol 2-deoxy-D-glucopyranoside + Acetyl-cystine-bimane in the cytosol. MSHAMID, encoded by WP_059013136.1.
- Acetyl-CoA + Cys-1D-myo-inositol 2-deoxy-D-glucopyranoside => Coenzyme A + Mycothiol (reduced) in the cytosol. Mycothiol synthase, encoded by WP_059005827.1.

Subsystem: Sulfur metabolism